MapMan bin: Redox homeostasis > thiol-based redox regulation > methionine sulfoxide reductase activities
Species: Chara braunii
Database: MapMan bin assignment (PLAZA 5.0)
Identifier: 10.4.4
Parent bin: Redox homeostasis > thiol-based redox regulation
Child terms with annotated genes: Redox homeostasis > thiol-based redox regulation > methionine sulfoxide reductase activities > methionine S-enantiomer sulfoxide reductase (MsrA) (4); Redox homeostasis > thiol-based redox regulation > methionine sulfoxide reductase activities > methionine R-enantiomer sulfoxide reductase (MsrB) (2)

Redox homeostasis > thiol-based redox regulation > methionine sulfoxide reductase activities > methionine S-enantiomer sulfoxide reductase (MsrA) (4):
CBR_g54094, CBR_g54097, CBR_g40417, CBR_g40629

Redox homeostasis > thiol-based redox regulation > methionine sulfoxide reductase activities > methionine R-enantiomer sulfoxide reductase (MsrB) (2):
CBR_g41095, CBR_g3238
